Tetrahydrofolate biosynthesis in Rubripirellula reticaptiva

Class: Cofactor biosynthesis. Proteins placed by automatic annotation (unreviewed entries).

Sub-pathway: 7,8-dihydrofolate from 2-amino-4-hydroxy-6-hydroxymethyl-7,8-dihydropteridine diphosphate and 4-aminobenzoate
Step 1 of 2: dihydropteroate synthase (EC 2.5.1.15). Genes: folP (Poly59_18120, A0A5C6F112)
  (7,8-dihydropterin-6-yl)methyl diphosphate + 4-aminobenzoate = 7,8-dihydropteroate + diphosphate [RHEA:19949]

Sub-pathway: 5,6,7,8-tetrahydrofolate from 7,8-dihydrofolate
Step 1 of 1: dihydrofolate reductase (EC 1.5.1.3). Genes: dhfrIII (Poly59_24030, A0A5C6F8Q3)
  (6S)-5,6,7,8-tetrahydrofolate + NADP(+) = 7,8-dihydrofolate + NADPH + H(+) [RHEA:15009]

Not placed at a step:
Other members. Genes: folK (Poly59_41720, A0A5C6EM35)
